Organism: Polioptila caerulea. Proteins placed by automatic annotation (unreviewed entries).

Sub-pathway: pyruvate from L-alanine
Step 1 of 1: alanine transaminase (EC 2.6.1.2). Genes: Gpt2 (POLCAE_R13460, A0A7K5E7K6)
  L-alanine + 2-oxoglutarate = pyruvate + L-glutamate [RHEA:19453]

Pathway: L-alanine degradation via transaminase pathway (amino-acid degradation) in Polioptila caerulea.
